Cobalamine/B12 biosynthesis in Leisingera methylohalidivorans DSM 14336 MB2

Genome GCF_000511355.1 (Alphaproteobacteria); 21 of 24 orthologous groups present.

- CysG, Uroporphyrinogen-III C-methyltransferase (COG0007; EC 2.1.1.107): METH_RS04050 (WP_024089137.1, 244 aa), METH_RS11155 (WP_044008404.1, 251 aa), METH_RS21155 (WP_024092830.1, 248 aa)
- CobF, Precorrin-2 methylase (COG2243; EC 2.1.1.130): METH_RS04030 (WP_024089132.1, 250 aa), METH_RS04085 (WP_024089144.1, 238 aa)
- CobJ, Precorrin-3B methylase (COG1010; EC 2.1.1.131): METH_RS04080 (WP_024089143.1, 254 aa)
- CobM, Precorrin-4 methylase (COG2875; EC 2.1.1.133;EC 2.1.1.271): METH_RS04060 (WP_024089139.1, 264 aa)
- CobK, Precorrin-6x reductase (COG2099; EC 1.3.1.54): METH_RS04075 (WP_024089142.1, 246 aa)
- CobL, Precorrin-6B methylase 1 (COG2241; EC 2.1.1.132): METH_RS04070 (WP_024089141.1, 399 aa)
- CobL, Precorrin-6B methylase 2 (COG2242; EC 2.1.1.132): METH_RS04070 (WP_024089141.1, 399 aa)
- CobH, Precorrin-8X methylmutase CbiC/CobH (COG2082; EC 5.4.99.61): METH_RS04090 (WP_024089145.1, 209 aa)
- CobB, Cobyrinic acid a,c-diamide synthase (COG1797; EC 6.3.5.9;EC6.3.5.11): METH_RS04055 (WP_024089138.1, 439 aa)
- CobN, Cobalamin biosynthesis protein CobN, Mg-chelatase (COG1429; EC 6.6.1.2): METH_RS04100 (WP_024089147.1, 1081 aa)
- CobT2, Cobalamin biosynthesis cobaltochelatase CobT subunit (COG4547; EC 6.6.1.2): METH_RS11875 (WP_024090722.1, 625 aa)
- BtuR, ATP:corrinoid adenosyltransferase (COG2109; EC 2.5.1.17): METH_RS04115 (WP_024089150.1, 211 aa)
- PduO, Cob(II)alamin adenosyltransferase (COG2096; EC 2.5.1.17): METH_RS00875 (WP_024088509.1, 190 aa)
- CobQ, Cobyric acid synthase (COG1492; EC 6.3.5.10): METH_RS05170 (WP_024089369.1, 484 aa)
- CbiB, Cobalamin biosynthesis protein CobD/CbiB (COG1270; EC 6.3.1.10): METH_RS00615 (WP_024088458.1, 303 aa)
- CobU, Adenosyl cobinamide kinase/adenosyl cobinamide phosphate guanylyltransferase (COG2087; EC 2.7.7.62;EC 2.7.1.156): METH_RS01605 (WP_024088647.1, 172 aa)
- CobS, Cobalamin synthase CobS (adenosylcobinamide-GDP ribazoletransferase) (COG0368; EC 2.7.8.26): METH_RS12325 (WP_024090806.1, 252 aa)
- SirB, Sirohydrochlorin ferrochelatase (COG2138; EC 4.99.1.3): METH_RS05535 (WP_024089439.1, 237 aa)
- CbiG, Cobalt-precorrin 5A hydrolase (COG2073; EC 3.7.1.12): METH_RS04065 (WP_024089140.1, 125 aa)
- CobT, NaMN:DMB phosphoribosyltransferase (COG2038; EC 2.4.2.21): METH_RS12320 (WP_024090805.1, 338 aa)
- CbiZ, Adenosylcobinamide hydrolase (COG1865; EC 3.5.1.90): METH_RS15590 (WP_044008456.1, 218 aa)
Not found in this genome: CobY (COG2266), CbiK (COG4822), CbiD (COG1903)
